MapMan bin: RNA processing > messenger ribonucleoparticle (mRNP) export > TREX/THO mRNP trafficking complex > THO subcomplex > component THOC7
Species: Allium sativum
Database: MapMan bin assignment (PLAZA 5.0)
Identifier: 16.10.1.1.6
Parent bin: RNA processing > messenger ribonucleoparticle (mRNP) export > TREX/THO mRNP trafficking complex > THO subcomplex

Genes assigned to this bin (6):
- Asa0G01137
- Asa0G02475
- Asa2G00590
- Asa2G00598
- Asa2G03195
- Asa6G06025
